Lipoprotein biosynthesis (diacylglyceryl transfer) in Loigolactobacillus coryniformis subsp. torquens DSM 20004 = KCTC 3535

Class: Protein modification. Proteins placed by automatic annotation (unreviewed entries).

Member: phosphatidylglycerol--prolipoprotein diacylglyceryl transferase (EC 2.5.1.145). Genes: lgt (LC20004_10895, A0A2D1KQK4)
  L-cysteinyl-[prolipoprotein] + a 1,2-diacyl-sn-glycero-3-phospho-(1'-sn-glycerol) = an S-1,2-diacyl-sn-glyceryl-L-cysteinyl-[prolipoprotein] + sn-glycerol 1-phosphate + H(+) [RHEA:56712]
